Transport, Outer Membrane Porin in Vagococcus lutrae LBD1
Subsystem of EMBL GEMs Vagococcus lutrae LBD1, a genome-scale metabolic model of Vagococcus lutrae LBD1. It holds 28 reactions and 1 gene.
The model file names no subsystems; reactions are grouped by the subsystem or pathway that their identifiers have in BiGG, VMH, KEGG or MetaCyc, so a group may be only a fragment of its pathway.

1. (R)-Propane-1,2-diol transport via diffusion (extracellular to periplasm) (12PPDRtex)
   (R)-Propane-1,2-diol [extracellular space] <-> (R)-Propane-1,2-diol [periplasm]

2. N-acetylmuramate transport via diffusion (extracellular to periplasm) (ACMUMtex)
   N-Acetylmuramate [extracellular space] -> N-Acetylmuramate [periplasm]

3. Adenine transport via diffusion (extracellular to periplasm) (ADEtex)
   Adenine [extracellular space] <-> Adenine [periplasm]

4. L-arginine transport via diffusion (extracellular to periplasm) (ARGtex)
   L-Arginine [extracellular space] <-> L-Arginine [periplasm]

5. Cadmium (Cd+2) transport via diffusion (extracellular to periplasm) (CD2tex)
   Cadmium [extracellular space] <-> Cadmium [periplasm]

6. Cellobiose transport transport via diffusion extracellular to periplasm (CLBtex)
   Cellobiose [extracellular space] <-> Cellobiose [periplasm]
   Genes: WP_023606646.1

7. Cellobiose transport via permease (CLBtpp)
   Cellobiose [periplasm] -> Cellobiose [cytosol]

8. Chloride (Cl-1) transport via diffusion (extracellular to periplasm) (CLtex)
   Chloride [extracellular space] <-> Chloride [periplasm]

9. L-carnitine transport via diffusion (extracellular to periplasm) (CRNtex)
   L-Carnitine [extracellular space] <-> L-Carnitine [periplasm]

10. Copper (Cu+2) transport via diffusion (extracellular to periplasm) (CU2tex)
   Cu2+ [extracellular space] <-> Cu2+ [periplasm]

11. D-arabinose transport via diffusion (extracellular to periplasm) (DARBtex)
   D Arabinose [extracellular space] <-> D Arabinose [periplasm]
   Genes: WP_023606646.1

12. Formaldehyde transport via diffusion (extracellular to periplasm) (FALDtex)
   Formaldehyde [extracellular space] <-> Formaldehyde [periplasm]

13. Glycerophoglycerol transport via diffusion (extracellular to periplasm) (G3PGtex)
   Glycerophosphoglycerol [extracellular space] <-> Glycerophosphoglycerol [periplasm]

14. H2O transport via diffusion (extracellular to periplasm) (H2Otex)
   H2O [extracellular space] <-> H2O [periplasm]
   Genes: none (spontaneous)

15. L-histidine transport via diffusion (extracellular to periplasm) (HIStex)
   L-Histidine [extracellular space] <-> L-Histidine [periplasm]

16. Inositol transport via diffusion (extracellular to periplasm) (INSTtex)
   Myo-Inositol [extracellular space] <-> Myo-Inositol [periplasm]

17. Potassium transport via diffusion (extracellular to periplasm) (Ktex)
   Potassium [extracellular space] <-> Potassium [periplasm]

18. L-lysine transport via diffusion (extracellular to periplasm) (LYStex)
   L-Lysine [extracellular space] <-> L-Lysine [periplasm]

19. Magnesium (Mg+2) transport via diffusion (extracellular to periplasm) (MG2tex)
   Magnesium [extracellular space] <-> Magnesium [periplasm]

20. Manganese (Mn+2) transport via diffusion (extracellular to periplasm) (MNtex)
   Mn2+ [extracellular space] <-> Mn2+ [periplasm]

21. Ammonia transport via diffusion (extracellular to periplasm) (NH4tex)
   Ammonium [extracellular space] <-> Ammonium [periplasm]
   Genes: none (spontaneous)

22. Nitrite transport via diffusion (extracellular to periplasm) (NO2tex)
   Nitrite [extracellular space] <-> Nitrite [periplasm]

23. Putrescine transport via diffusion (extracellular to periplasm) (PTRCtex)
   Putrescine [extracellular space] <-> Putrescine [periplasm]

24. Pyruvate transport via diffusion (extracellular to periplasm) (PYRtex)
   Pyruvate [extracellular space] <-> Pyruvate [periplasm]

25. Sucrose transport transport via diffusion (extracellular to periplasm) (SUCRtex)
   Sucrose [extracellular space] <-> Sucrose [periplasm]

26. Sucrose transport via permease (SUCtpp)
   Sucrose [periplasm] -> Sucrose [cytosol]

27. UMP transport via diffusion (extracellular to periplasm) (UMPtex)
   UMP [extracellular space] <-> UMP [periplasm]

28. Zinc (Zn+2) transport via diffusion (extracellular to periplasm) (Zn2tex)
   Zinc [extracellular space] <-> Zinc [periplasm]